MapMan bin: Cytoskeleton organisation > microfilament network > myosin microfilament-based motor protein activities
Species: Utricularia gibba
Database: MapMan bin assignment (PLAZA 5.0)
Identifier: 20.2.4
Parent bin: Cytoskeleton organisation > microfilament network
Child terms with annotated genes: Cytoskeleton organisation > microfilament network > myosin microfilament-based motor protein activities > class VIII myosin (1); Cytoskeleton organisation > microfilament network > myosin microfilament-based motor protein activities > myosin receptor (MyoB) (4); Cytoskeleton organisation > microfilament network > myosin microfilament-based motor protein activities > myosin adaptor protein (MadA) (3); Cytoskeleton organisation > microfilament network > myosin microfilament-based motor protein activities > myosin adaptor protein (MadB) (6)

Cytoskeleton organisation > microfilament network > myosin microfilament-based motor protein activities > class VIII myosin (1):
- unitig_22.g6355

Cytoskeleton organisation > microfilament network > myosin microfilament-based motor protein activities > myosin receptor (MyoB) (4):
- unitig_0.g149
- unitig_26.g9631
- unitig_52.g17278
- unitig_62.g23739

Cytoskeleton organisation > microfilament network > myosin microfilament-based motor protein activities > myosin adaptor protein (MadA) (3):
unitig_26.g10151, unitig_26.g8965, unitig_52.g16840

Cytoskeleton organisation > microfilament network > myosin microfilament-based motor protein activities > myosin adaptor protein (MadB) (6):
unitig_26.g9400 unitig_32.g10882 unitig_748.g7177 unitig_748.g8270 unitig_748.g8271 unitig_749.g13621
